AGORA2 Cutibacterium acnes ERR2221379: Reactions with no subsystem
Organism: Cutibacterium acnes ERR2221379
17 reactions and 44 genes.

reaction | equation | compartment | EC | gene rule | PMID
ATP synthase (four protons for one ATP) | ADP [cytosol] + 4 H+ [extracellular space] + phosphate [cytosol] -> ATP [cytosol] + H2O [cytosol] + 3 H+ [cytosol] | several | 3.6.3.14 | ERR2221379.contigs.RAST.CDS.1881 and ERR2221379.contigs.RAST.CDS.1877 and unknown gene and ERR2221379.contigs.RAST.CDS.1883 and unknown genes and ERR2221379.contigs.RAST.CDS.1882 and ERR2221379.contigs.RAST.CDS.1884 and ERR2221379.contigs.RAST.CDS.1885 | -
cytochrome-c oxidase (2 protons) | 2 Ferrocytochrome C + 2 H+ + 0.5 O2 -> 2 Ferricytochrome c + H2O | cytosol | 1.9.3.1 | ERR2221379.contigs.RAST.CDS.2418 or ERR2221379.contigs.RAST.CDS.2417 or ERR2221379.contigs.RAST.CDS.2405 | -
cytochrome-c oxidase (H+/e- = 2) | 2 Ferrocytochrome C [cytosol] + 6 H+ [cytosol] + 0.5 O2 [cytosol] -> 2 Ferricytochrome c [cytosol] + H2O [cytosol] + 4 H+ [extracellular space] | several | 1.9.3.1 | ERR2221379.contigs.RAST.CDS.2405 and ERR2221379.contigs.RAST.CDS.2417 and ERR2221379.contigs.RAST.CDS.2418 and unknown gene | -
cytochrome oxidase bd (ubiquinol-8: 2 protons) | 2 H+ [cytosol] + 0.5 O2 [cytosol] + Ubiquinol-8 [cytosol] -> H2O [cytosol] + 2 H+ [extracellular space] + Ubiquinone-8 [cytosol] | several | 1.10.3.14 | (ERR2221379.contigs.RAST.CDS.1305 and ERR2221379.contigs.RAST.CDS.1304) or unknown genes and (ERR2221379.contigs.RAST.CDS.2178 or ERR2221379.contigs.RAST.CDS.706) and unknown genes and ERR2221379.contigs.RAST.CDS.2407 and ERR2221379.contigs.RAST.CDS.2408 and unknown genes and (ERR2221379.contigs.RAST.CDS.2335 or ERR2221379.contigs.RAST.CDS.1302) and ERR2221379.contigs.RAST.CDS.1303 and unknown gene) | -
hydrogenase (ubiquinone-8: 2 protons) | Hydrogen [cytosol] + 2 H+ [cytosol] + Ubiquinone-8 [cytosol] -> 2 H+ [extracellular space] + Ubiquinol-8 [cytosol] | several | 1.12.99.6 | unknown genes and ERR2221379.contigs.RAST.CDS.1305 | -
NADH dehydrogenase (ubiquinone-8 ) | H+ + NADH + Ubiquinone-8 -> NAD+ + Ubiquinol-8 | cytosol | 1.6.5.3 | ERR2221379.contigs.RAST.CDS.1282 | -
NADH dehydrogenase (ubiquinone-8 & 3.5 protons) | 4.5 H+ [cytosol] + NADH [cytosol] + Ubiquinone-8 [cytosol] -> 3.5 H+ [extracellular space] + NAD+ [cytosol] + Ubiquinol-8 [cytosol] | several | 1.6.5.3 | ERR2221379.contigs.RAST.CDS.76 and ERR2221379.contigs.RAST.CDS.67 and ERR2221379.contigs.RAST.CDS.71 and ERR2221379.contigs.RAST.CDS.75 and (ERR2221379.contigs.RAST.CDS.45 or ERR2221379.contigs.RAST.CDS.79) and ERR2221379.contigs.RAST.CDS.73 and ERR2221379.contigs.RAST.CDS.69 and (ERR2221379.contigs.RAST.CDS.1416 or ERR2221379.contigs.RAST.CDS.77) and ERR2221379.contigs.RAST.CDS.70 and ERR2221379.contigs.RAST.CDS.68 and ERR2221379.contigs.RAST.CDS.80 and (ERR2221379.contigs.RAST.CDS.78 or ERR2221379.contigs.RAST.CDS.44) and (ERR2221379.contigs.RAST.CDS.72 or ERR2221379.contigs.RAST.CDS.43) and ERR2221379.contigs.RAST.CDS.74 | -
Nitrate reductase (Ubiquinol-8) | 2 H+ [cytosol] + Nitrate [cytosol] + Ubiquinol-8 [cytosol] -> H2O [cytosol] + 2 H+ [extracellular space] + Nitrite [cytosol] + Ubiquinone-8 [cytosol] | several | 1.7.99.4 | ERR2221379.contigs.RAST.CDS.1652 and ERR2221379.contigs.RAST.CDS.1655 and ERR2221379.contigs.RAST.CDS.1653 and ERR2221379.contigs.RAST.CDS.1654 | -
cytochrome oxidase bd (menaquinol-8: 2 protons) | 2 H+ [cytosol] + Menaquinol 8 [cytosol] + 0.5 O2 [cytosol] -> H2O [cytosol] + 2 H+ [extracellular space] + Menaquinone 8 [cytosol] | several | 1.10.3.12 | ERR2221379.contigs.RAST.CDS.2408 or ERR2221379.contigs.RAST.CDS.1305 or ERR2221379.contigs.RAST.CDS.2407 or ERR2221379.contigs.RAST.CDS.1304 or (ERR2221379.contigs.RAST.CDS.706 or ERR2221379.contigs.RAST.CDS.2178) | -
NADH dehydrogenase (menaquinone-8 & 0 protons) | H+ + Menaquinone 8 + NADH -> Menaquinol 8 + NAD+ | cytosol | 1.6.5.3 | ERR2221379.contigs.RAST.CDS.1282 | -
Dimethyl sulfoxide reductase (Menaquinol 8) | Dimethyl sulfoxide + Menaquinol 8 -> Dimethyl sulfide + H2O + Menaquinone 8 | cytosol | 1.8.5.3 | ERR2221379.contigs.RAST.CDS.1661 and ERR2221379.contigs.RAST.CDS.1660 and ERR2221379.contigs.RAST.CDS.1663 | -
bio1 | 0.0030965 10-Formyltetrahydrofolate + 0.0030965 2-Demethylmenaquinone 8 + 0.0030965 5-Methyltetrahydrofolate + 0.0030965 acyl carrier protein + 0.025011 Peptidoglycan polymer (n subunits) + 0.0030965 Adenosylcobalamin + 0.42793 L-alanine + 0.0030965 S-Adenosyl-L-methionine + 0.2467 L-arginine + 0.20083 L-asparagine + 0.20083 L-aspartate + 40.1102 ATP + 0.0030965 calcium(2+) + 0.0030965 Chloride + 0.010648 cardiolipin (tetraoctadecanoyl, n-C18:0) + 0.010648 cardiolipin (14-methyl-hexadecanoyl, anteiso-C17) + 0.010648 cardiolipin (15-methyl-hexadecanoyl, iso-C17) + 0.0030965 CoA + 0.0030965 Co2+ + 0.084104 CTP + 0.0030965 Cu2+ + 0.076147 L-cysteine + 0.012795 dATP + 0.019243 dCTP + 0.019243 dGTP + DNA replication + 0.012795 dTTP + 0.0030965 FAD + 0.0030965 Fe2+ + 0.0030965 Fe3+ + 0.21909 L-glutamine + 0.21909 L-glutamate + 0.50987 Glycine + 0.001806 glycerol teichoic acid (n=45), linked, unsubstituted + 0.001806 glycerol teichoic acid (n=45), linked, D-ala substituted + 0.001806 glycerol teichoic acid (n=45), linked, glucose substituted + 0.0030965 Reduced glutathione + 0.13541 GTP + 35.5403 H2O + 0.079264 L-histidine + 0.2418 L-isoleucine + 0.0030965 potassium + 0.37539 L-leucine + 0.28544 L-lysine + 0.1278 L-methionine + 0.0030965 magnesium + 0.0030965 Mn2+ + 0.0030965 Menaquinone 8 + 0.0030965 NAD+ + 0.0030965 NADP+ + 0.010648 phosphatidylethanolamine (dioctadecanoyl, n-C18:0) + 0.010648 Phosphatidylethanolamine (14-methyl-hexadecanoyl, anteiso-C17) + 0.010648 Phosphatidylethanolamine (15-methyl-hexadecanoyl, iso-C17) + 0.010648 Phosphatidylglycerol (dioctadecanoyl, n-C18:0) + 0.010648 Phosphatidylglycerol (14-methyl-hexadecanoyl, anteiso-C17) + 0.010648 Phosphatidylglycerol (15-methyl-hexadecanoyl, iso-C17) + 0.15452 L-phenylalanine + 0.0030965 Protoheme + 0.18435 L-proline + Protein biosynthesis + 0.0030965 Putrescine + 0.0030965 Pyridoxal 5-phosphate + 0.0030965 Ubiquinone-8 + 0.0030965 Riboflavin + RNA transcription + 0.17946 L-serine + 0.0030965 Siroheme + 0.0030965 sulfate + 0.0030965 Spermidine + 0.001885 minor teichoic acid (acetylgalactosamine glucose phosphate, n=30) + 0.0030965 5,6,7,8-Tetrahydrofolate + 0.0030965 Thiamine diphosphate + 0.21107 L-threonine + 0.047202 L-tryptophan + 0.12068 L-tyrosine + 0.025011 Undecaprenyl diphosphate + 0.090832 UTP + 0.35223 L-valine + 0.0030965 Zinc -> 0.025011 Peptidoglycan polymer (n-1 subunits) + 40 ADP + 0.0030965 apoprotein + Produced biomass + 0.0030965 Cobinamide + 0.0030965 5,6-Dimethylbenzimidazole + 40 H+ + 39.9969 phosphate + 0.48459 Diphosphate | cytosol | - | - | -
Nitrate reductase (Menaquinol-8) | 2 H+ [cytosol] + Menaquinol 8 [cytosol] + Nitrate [cytosol] -> H2O [cytosol] + 2 H+ [extracellular space] + Menaquinone 8 [cytosol] + Nitrite [cytosol] | several | 1.7.99.4 | ERR2221379.contigs.RAST.CDS.1654 and ERR2221379.contigs.RAST.CDS.1653 and ERR2221379.contigs.RAST.CDS.1655 and ERR2221379.contigs.RAST.CDS.1652 | -
Trimethylamine N-oxide reductase (menaquinol 8) | H+ + Menaquinol 8 + Trimethylamine N-oxide -> H2O + Menaquinone 8 + trimethylamine | cytosol | 1.6.6.9 | ERR2221379.contigs.RAST.CDS.1661 and ERR2221379.contigs.RAST.CDS.1660 and ERR2221379.contigs.RAST.CDS.1663 | -
Dimethyl sulfoxide reductase (Demethylmenaquinol 8) | 2-Demethylmenaquinol 8 + Dimethyl sulfoxide -> 2-Demethylmenaquinone 8 + Dimethyl sulfide + H2O | cytosol | 1.8.5.3 | ERR2221379.contigs.RAST.CDS.1661 and ERR2221379.contigs.RAST.CDS.1660 and ERR2221379.contigs.RAST.CDS.1663 | -
NADH dehydrogenase (demethylmenaquinone-8 & 0 protons) | 2-Demethylmenaquinone 8 + H+ + NADH -> 2-Demethylmenaquinol 8 + NAD+ | cytosol | 1.6.5.3 | ERR2221379.contigs.RAST.CDS.1282 | -
Trimethylamine N-oxide reductase (demethylmenaquinol 8) | 2-Demethylmenaquinol 8 + H+ + Trimethylamine N-oxide -> 2-Demethylmenaquinone 8 + H2O + trimethylamine | cytosol | 1.6.6.9 | ERR2221379.contigs.RAST.CDS.1663 and ERR2221379.contigs.RAST.CDS.1660 and ERR2221379.contigs.RAST.CDS.1661 | -

Genes: ERR2221379.contigs.RAST.CDS.1881, ERR2221379.contigs.RAST.CDS.1877, ERR2221379.contigs.RAST.CDS.1883, ERR2221379.contigs.RAST.CDS.1882, ERR2221379.contigs.RAST.CDS.1884, ERR2221379.contigs.RAST.CDS.1885, ERR2221379.contigs.RAST.CDS.2418, ERR2221379.contigs.RAST.CDS.2417, ERR2221379.contigs.RAST.CDS.2405, ERR2221379.contigs.RAST.CDS.1305, ERR2221379.contigs.RAST.CDS.1304, ERR2221379.contigs.RAST.CDS.2178, ERR2221379.contigs.RAST.CDS.706, ERR2221379.contigs.RAST.CDS.2407, ERR2221379.contigs.RAST.CDS.2408, ERR2221379.contigs.RAST.CDS.2335, ERR2221379.contigs.RAST.CDS.1302, ERR2221379.contigs.RAST.CDS.1303, ERR2221379.contigs.RAST.CDS.1661, ERR2221379.contigs.RAST.CDS.1660, ERR2221379.contigs.RAST.CDS.1663, ERR2221379.contigs.RAST.CDS.1282, ERR2221379.contigs.RAST.CDS.76, ERR2221379.contigs.RAST.CDS.67, ERR2221379.contigs.RAST.CDS.71, ERR2221379.contigs.RAST.CDS.75, ERR2221379.contigs.RAST.CDS.45, ERR2221379.contigs.RAST.CDS.79, ERR2221379.contigs.RAST.CDS.73, ERR2221379.contigs.RAST.CDS.69, ERR2221379.contigs.RAST.CDS.1416, ERR2221379.contigs.RAST.CDS.77, ERR2221379.contigs.RAST.CDS.70, ERR2221379.contigs.RAST.CDS.68, ERR2221379.contigs.RAST.CDS.80, ERR2221379.contigs.RAST.CDS.78, ERR2221379.contigs.RAST.CDS.44, ERR2221379.contigs.RAST.CDS.72, ERR2221379.contigs.RAST.CDS.43, ERR2221379.contigs.RAST.CDS.74, ERR2221379.contigs.RAST.CDS.1652, ERR2221379.contigs.RAST.CDS.1655, ERR2221379.contigs.RAST.CDS.1653, ERR2221379.contigs.RAST.CDS.1654